Nucleotide excision repair - Ehrlichia ruminantium Welgevonden (France)
KEGG pathway erw03420
Organism: Ehrlichia ruminantium Welgevonden (France) (Prokaryotes > Bacteria > Alphaproteobacteria > Ehrlichia)
Derived from the reference map by orthology, which does not show that the pathway is active here.
Class: Genetic Information Processing > Replication and repair

[Genes]
* mfd (ERWE_CDS_07670): Transcription-repair coupling factor [K03723; EC 5.6.2.4]
* uvrA (ERWE_CDS_03160): UvrABC system protein A (UvrA protein) [K03701]
* uvrD (ERWE_CDS_02420): DNA helicase II [K03657; EC 5.6.2.4]
* ligA (ERWE_CDS_07290): DNA ligase [K01972; EC 6.5.1.2]
